A KEGG organism pathway
Organism: Glutamicibacter arilaitensis (Prokaryotes > Bacteria > Actinomycetota > Glutamicibacter)
Derived from the reference map by orthology, which does not show that the pathway is active here.

Reaction sequence 1
Step 1: 5-(2-Hydroxyethyl)-4-methylthiazole => 4-Methyl-5-(2-phosphooxyethyl)thiazole. ATP + 5-(2-Hydroxyethyl)-4-methylthiazole <=> ADP + 4-Methyl-5-(2-phosphooxyethyl)thiazole (R04448, EC 2.7.1.50). Catalysed by hydroxyethylthiazole kinase: thiM (AARI_00590).
Step 2: New starting compound: 4-Amino-5-hydroxymethyl-2-methylpyrimidine => 4-Amino-2-methyl-5-(phosphooxymethyl)pyrimidine. ATP + 4-Amino-5-hydroxymethyl-2-methylpyrimidine <=> ADP + 4-Amino-2-methyl-5-(phosphooxymethyl)pyrimidine (R03471, EC 2.7.1.49). Catalysed by hydroxymethylpyrimidine/phosphomethylpyrimidine kinase: thiD (AARI_00570).
Step 3: 4-Amino-2-methyl-5-(phosphooxymethyl)pyrimidine => 4-Amino-5-hydroxymethyl-2-methylpyrimidine diphosphate. ATP + 4-Amino-2-methyl-5-(phosphooxymethyl)pyrimidine <=> ADP + 4-Amino-5-hydroxymethyl-2-methylpyrimidine diphosphate (R04509, EC 2.7.4.7). Catalysed by hydroxymethylpyrimidine/phosphomethylpyrimidine kinase: thiD.
Step 4: 4-Amino-5-hydroxymethyl-2-methylpyrimidine diphosphate + 4-Methyl-5-(2-phosphooxyethyl)thiazole => Thiamin monophosphate. 4-Amino-5-hydroxymethyl-2-methylpyrimidine diphosphate + 4-Methyl-5-(2-phosphooxyethyl)thiazole <=> Diphosphate + Thiamin monophosphate (R03223, EC 2.5.1.3). Catalysed by thiamine-phosphate pyrophosphorylase: thiE (AARI_00580).

Reaction sequence 2 (genes listed for only part of it)
Step 1: Sulfur-carrier protein => Adenylyl-[sulfur-carrier protein]. Reaction R07459. No gene is listed for this step.
Step 2: Adenylyl-[sulfur-carrier protein] => Thiocarboxy-[sulfur-carrier protein]. Reaction R07461. No gene is listed for this step.
Step 3: New starting compound: Glycine => Iminoglycine. Glycine + Oxygen <=> Iminoglycine + Hydrogen peroxide (R07463, EC 1.4.3.19). Catalysed by glycine oxidase: thiO (AARI_21870).
Step 4: 1-Deoxy-D-xylulose 5-phosphate + Iminoglycine + Thiocarboxy-[sulfur-carrier protein] => 2-[(2R,5Z)-2-Carboxy-4-methylthiazol-5(2H)-ylidene]ethyl phosphate. 1-Deoxy-D-xylulose 5-phosphate + Iminoglycine + Thiocarboxy-[sulfur-carrier protein] <=> 2-[(2R,5Z)-2-Carboxy-4-methylthiazol-5(2H)-ylidene]ethyl phosphate + Sulfur-carrier protein + 2 H2O (R10247, EC 2.8.1.10). Catalysed by thiazole synthase: thiG (AARI_21850).
Step 5: 2-[(2R,5Z)-2-Carboxy-4-methylthiazol-5(2H)-ylidene]ethyl phosphate => 2-(2-Carboxy-4-methylthiazol-5-yl)ethyl phosphate. Reaction R09977. No gene is listed for this step.
Step 6: New starting compound: Aminoimidazole ribotide => 4-Amino-2-methyl-5-(phosphooxymethyl)pyrimidine. Aminoimidazole ribotide + S-Adenosyl-L-methionine <=> 4-Amino-2-methyl-5-(phosphooxymethyl)pyrimidine + 5'-Deoxyadenosine + L-Methionine + Formate + CO (R03472, EC 4.1.99.17). Catalysed by phosphomethylpyrimidine synthase: thiC (AARI_23980).
Step 7: 4-Amino-2-methyl-5-(phosphooxymethyl)pyrimidine => 4-Amino-5-hydroxymethyl-2-methylpyrimidine diphosphate. Reaction R04509 (thiD), as in step 3 of reaction sequence 1.
Step 8: 4-Amino-5-hydroxymethyl-2-methylpyrimidine diphosphate + 2-(2-Carboxy-4-methylthiazol-5-yl)ethyl phosphate => Thiamin monophosphate. 4-Amino-5-hydroxymethyl-2-methylpyrimidine diphosphate + 2-(2-Carboxy-4-methylthiazol-5-yl)ethyl phosphate <=> Thiamin monophosphate + Diphosphate + CO2 (R10712, EC 2.5.1.3). Catalysed by thiamine-phosphate pyrophosphorylase: thiE.
Step 9: Thiamin monophosphate => Thiamin diphosphate. ATP + Thiamin monophosphate <=> ADP + Thiamin diphosphate (R00617, EC 2.7.4.16). Catalysed by thiamine-monophosphate kinase: thiL (AARI_14330).

Further reactions
  Thiamin monophosphate => Thiamine. Thiamin monophosphate + H2O <=> Thiamine + Orthophosphate (R02135, EC 3.1.3.100). Catalysed by ribosome biogenesis GTPase / thiamine phosphate phosphatase: AARI_12300.
  Thiamin diphosphate => Thiamin monophosphate. Thiamin diphosphate + H2O <=> Thiamin monophosphate + Orthophosphate (R00615, EC 3.6.1.-). Catalysed by ribosome biogenesis GTPase / thiamine phosphate phosphatase: AARI_12300.
  Thiamin diphosphate => Thiamin triphosphate. Thiamin diphosphate + ADP <=> Thiamin triphosphate + AMP (R11319, EC 2.7.4.3). Catalysed by adenylate kinase: adk (AARI_23270).
  D-Glyceraldehyde 3-phosphate + Pyruvate => 1-Deoxy-D-xylulose 5-phosphate. Pyruvate + D-Glyceraldehyde 3-phosphate <=> 1-Deoxy-D-xylulose 5-phosphate + CO2 (R05636, EC 2.2.1.7). Catalysed by 1-deoxy-D-xylulose-5-phosphate synthase: dxs (AARI_19960).
  [Enzyme]-cysteine + L-Cysteine => [Enzyme]-S-sulfanylcysteine. [Enzyme]-cysteine + L-Cysteine <=> [Enzyme]-S-sulfanylcysteine + L-Alanine (R07460, EC 2.8.1.7). Catalysed by cysteine desulfurase: AARI_13480, AARI_21150.

The pathway described above: Thiamine metabolism - Glutamicibacter arilaitensis
KEGG pathway aai00730
Class: Metabolism > Metabolism of cofactors and vitamins

Modules complete in this genome
  Thiamine salvage pathway, HMP/HET => TMP (M00899)
